A KEGG organism pathway
Organism: Paenibacillus salivarius (Prokaryotes > Bacteria > Bacilli > Paenibacillus)
Genes are placed on KEGG's reference pathway by orthology. The organism may not use every step.
Only part of this genome's gene assignments is listed here.

Reactions
  7-Carboxy-7-carbaguanine => 7-Cyano-7-carbaguanine. 2 ATP + Ammonia + 7-Carboxy-7-carbaguanine <=> 2 AMP + 2 Diphosphate + 7-Cyano-7-carbaguanine (R09978, EC 6.3.4.20). Catalysed by 7-cyano-7-deazaguanine synthase: queC (ACSFXJ_18895).
  Chorismate => 4-Amino-4-deoxychorismate. Chorismate + 2 L-Glutamine + H2O <=> 4-Amino-4-deoxychorismate + 2 L-Glutamate + Ammonia (R12939, EC 2.6.1.123). Catalysed by 4-amino-4-deoxychorismate synthase (2-amino-4-deoxychorismate-forming) component II: pabA (ACSFXJ_00340).

The pathway described above: Folate biosynthesis - Paenibacillus salivarius
KEGG pathway pady00790
Class: Metabolism > Metabolism of cofactors and vitamins

Modules complete in this genome
  PreQ1 biosynthesis, GTP => 7-Aminomethyl-7-deazaguanine (M00988)
